Pathway: Porphyrin metabolism - Nomia melanderi (Alkali bee)
KEGG pathway nmea00860
Organism: Nomia melanderi (Alkali bee) (Eukaryotes > Animals > Insects > Hymenoptera)
Genes are placed on KEGG's reference pathway by orthology. The organism may not use every step.
Class: Metabolism > Metabolism of cofactors and vitamins

## Heme biosynthesis, animals and fungi, glycine => heme (module M00868, complete in this genome)
(1) Glycine => 5-Aminolevulinate. Succinyl-CoA + Glycine <=> 5-Aminolevulinate + CoA + CO2 (R00830, EC 2.3.1.37). Catalysed by 5-aminolevulinate synthase: Alas (116429870).
(2) 5-Aminolevulinate => Porphobilinogen. 2 5-Aminolevulinate <=> Porphobilinogen + 2 H2O (R00036, EC 4.2.1.24). Catalysed by porphobilinogen synthase: Pbgs (116434854).
(3) Porphobilinogen => Hydroxymethylbilane. 4 Porphobilinogen + H2O <=> Hydroxymethylbilane + 4 Ammonia (R00084, EC 2.5.1.61). Catalysed by hydroxymethylbilane synthase: l(3)02640 (116427829).
(4) Hydroxymethylbilane => Uroporphyrinogen III. Hydroxymethylbilane <=> Uroporphyrinogen III + H2O (R03165, EC 4.2.1.75). Catalysed by uroporphyrinogen-III synthase: Uros1 (116427500).
(5) Uroporphyrinogen III => Coproporphyrinogen III. Uroporphyrinogen III <=> Coproporphyrinogen III + 4 CO2 (R03197, EC 4.1.1.37). Catalysed by uroporphyrinogen decarboxylase: Urod (116426533).
(6) Coproporphyrinogen III => Protoporphyrinogen IX. Coproporphyrinogen III + Oxygen <=> Protoporphyrinogen IX + 2 CO2 + 2 H2O (R03220, EC 1.3.3.3). Catalysed by coproporphyrinogen III oxidase: Coprox (116433868).
(7) Protoporphyrinogen IX => Protoporphyrin. Protoporphyrinogen IX + 3 Oxygen <=> Protoporphyrin + 3 Hydrogen peroxide (R03222, EC 1.3.3.4). Catalysed by protoporphyrinogen/coproporphyrinogen III oxidase: Ppox (116425465).
(8) Protoporphyrin => Heme. Protoporphyrin + Fe2+ <=> Heme + 2 H+ (R00310, EC 4.98.1.1). Catalysed by protoporphyrin/coproporphyrin ferrochelatase: FeCH (116430758).

## Heme biosynthesis, bacteria, glutamyl-tRNA => coproporphyrin III => heme (module M00926, partly present)
(1) L-Glutamyl-tRNA(Glu) => (S)-4-Amino-5-oxopentanoate. Reaction R04109. No gene is listed for this step.
(2) (S)-4-Amino-5-oxopentanoate => 5-Aminolevulinate. Reaction R02272. No gene is listed for this step.
(3) 5-Aminolevulinate => Porphobilinogen. Reaction R00036 (Pbgs), as in step 2 of module M00868.
(4) Porphobilinogen => Hydroxymethylbilane. Reaction R00084 (l(3)02640), as in step 3 of module M00868.
(5) Hydroxymethylbilane => Uroporphyrinogen III. Reaction R03165 (Uros1), as in step 4 of module M00868.
(6) Uroporphyrinogen III => Coproporphyrinogen III. Reaction R03197 (Urod), as in step 5 of module M00868.
(7) Coproporphyrinogen III => Coproporphyrin III. Coproporphyrinogen III + 3 Oxygen <=> Coproporphyrin III + 3 Hydrogen peroxide (R04178, EC 1.3.3.15). Catalysed by protoporphyrinogen/coproporphyrinogen III oxidase: Ppox.
(8) Coproporphyrin III => Fe-coproporphyrin III. Fe-coproporphyrin III + 2 H+ <=> Coproporphyrin III + Fe2+ (R11329, EC 4.99.1.9). Catalysed by protoporphyrin/coproporphyrin ferrochelatase: FeCH.
(9) Fe-coproporphyrin III => Heme. Reaction R11522. No gene is listed for this step.

## Further reactions
L-Glutamate => L-Glutamyl-tRNA(Glu). tRNA(Glu) + L-Glutamate + ATP <=> L-Glutamyl-tRNA(Glu) + Diphosphate + AMP (R05578, EC 6.1.1.17). Catalysed by glutamyl-tRNA synthetase: GluRS-m (116426243); bifunctional glutamyl/prolyl-tRNA synthetase: GluProRS (116424548).
Cob(II)yrinate a,c diamide => Adenosyl cobyrinate a,c diamide. 2 ATP + 2 Cob(II)yrinate a,c diamide + [Reduced NADPH---hemoprotein reductase] <=> 2 Triphosphate + 2 Adenosyl cobyrinate a,c diamide + [Oxidized NADPH---hemoprotein reductase] (R12184, EC 2.5.1.17). Catalysed by cob(I)alamin adenosyltransferase: 116431794.
Cob(I)yrinate a,c diamide => Adenosyl cobyrinate a,c diamide. Cob(I)yrinate a,c diamide + ATP <=> Adenosyl cobyrinate a,c diamide + Triphosphate (R05220, EC 2.5.1.17). Catalysed by cob(I)alamin adenosyltransferase: 116431794.
Uroporphyrinogen I => Coproporphyrinogen I. Uroporphyrinogen I <=> Coproporphyrinogen I + 4 CO2 (R04972, EC 4.1.1.37). Catalysed by uroporphyrinogen decarboxylase: Urod.
Heme <=> Biliverdin + Fe2+. Heme + 3 [Reduced NADPH---hemoprotein reductase] + 3 Oxygen <=> Biliverdin + CO + Fe2+ + 3 [Oxidized NADPH---hemoprotein reductase] + 3 H2O (R00311, EC 1.14.14.18). Catalysed by heme oxygenase 1: Ho (116426858).
Fe2+ => Fe3+. Oxygen + 4 Fe2+ + 4 H+ <=> 4 Fe3+ + 2 H2O (R00078, EC 1.16.3.1). Catalysed by ferritin heavy chain: 116427946, 116428024, Fer1HCH (116428979); frataxin: fh (116427821).
Biliverdin => Bilirubin. Bilirubin + NAD+ <=> Biliverdin + NADH + H+ (R02391, EC 1.3.1.24). Catalysed by biliverdin reductase / flavin reductase: 116423944.
Bilirubin => Bilirubin beta-diglucuronide. 2 UDP-glucuronate + Bilirubin <=> 2 UDP + Bilirubin beta-diglucuronide (R02389, EC 2.4.1.17). Catalysed by glucuronosyltransferase: 116427780, 116428737, 116428812, 116428813, 116428822, 116428823, 116431255, 116431335, 116425035, 116425206, 116425479, 116425480, 116425481, 116433332.
Bilirubin beta-diglucuronide => D-Urobilinogen. Bilirubin beta-diglucuronide + 2 H2O + 3 Reduced acceptor <=> D-Urobilinogen + 2 D-Glucuronate + 3 Acceptor (R04979, EC 3.2.1.31). Catalysed by beta-glucuronidase: 116428079.
Biliverdin => Bilirubin. Bilirubin + NADP+ <=> Biliverdin + NADPH + H+ (R02393, EC 1.3.1.24). Catalysed by biliverdin reductase / flavin reductase: 116423944.
Heme => Cytochrome c. Cytochrome c <=> Apocytochrome c + Heme (R02480, EC 4.4.1.17). Catalysed by cytochrome c heme-lyase: Cchl (116425991).
Heme => Heme O. Heme + H2O + trans,trans-Farnesyl diphosphate <=> Heme O + Diphosphate (R07411, EC 2.5.1.141). Catalysed by heme o synthase: Cox10 (116425013).
Heme O => Heme A. Heme O + H2O + 2 Acceptor <=> Heme A + 2 Reduced acceptor (R07412, EC 1.17.99.9). Catalysed by heme a synthase: 116431616.
Cob(I)alamin => Cobamide coenzyme. ATP + Cob(I)alamin <=> Triphosphate + Cobamide coenzyme (R01492, EC 2.5.1.17). Catalysed by cob(I)alamin adenosyltransferase: 116431794.
Cobinamide => Adenosyl cobinamide. ATP + Cobinamide <=> Triphosphate + Adenosyl cobinamide (R07268, EC 2.5.1.17). Catalysed by cob(I)alamin adenosyltransferase: 116431794.

## Modules complete in this genome
Heme biosynthesis, animals and fungi, glycine => heme (M00868)
